Organism: Micrococcus luteus NCTC 2665. Proteins placed by automatic annotation (unreviewed entries).

Sub-pathway: pyridoxine 5'-phosphate from D-erythrose 4-phosphate
Step 3 of 5: phosphoserine transaminase (EC 2.6.1.52). Genes: serC (Mlut_04180, C5C908)
  4-(phosphooxy)-L-threonine + 2-oxoglutarate = (R)-3-hydroxy-2-oxo-4-phosphooxybutanoate + L-glutamate [RHEA:16573]
  O-phospho-L-serine + 2-oxoglutarate = 3-phosphooxypyruvate + L-glutamate [RHEA:14329]

Pathway: pyridoxine 5'-phosphate biosynthesis (cofactor biosynthesis) in Micrococcus luteus NCTC 2665.
